Phosphatidylethanolamine biosynthesis in Methylophilales bacterium HTCC2181

Class: Phospholipid metabolism. Proteins placed by automatic annotation (unreviewed entries).

Sub-pathway: phosphatidylethanolamine from CDP-diacylglycerol
Step 2 of 2: phosphatidylserine decarboxylase (EC 4.1.1.65). Genes: psd (MB2181_05855, A0P7R8)
  a 1,2-diacyl-sn-glycero-3-phospho-L-serine + H(+) = a 1,2-diacyl-sn-glycero-3-phosphoethanolamine + CO2 [RHEA:20828]
